One subsystem of EMBL GEMs Neisseria gonorrhoeae FA 1090, a genome-scale metabolic model of Neisseria gonorrhoeae FA 1090: 17 reactions and 13 genes.
The model file names no subsystems; reactions are grouped by the subsystem or pathway that their identifiers have in BiGG, VMH, KEGG or MetaCyc, so a group may be only a fragment of its pathway.

reaction | equation | compartment | EC | gene rule | PMID
Dihydroxy-acid dehydratase (2,3-dihydroxy-3-methylbutanoate) | (R)-2,3-Dihydroxy-3-methylbutanoate => 3-Methyl-2-oxobutanoate + H2O | cytosol | 4.2.1.9 | YP_207933.1 | -
2-isopropylmalate synthase | 3-Methyl-2-oxobutanoate + Acetyl-CoA + H2O => 3-Carboxy-3-hydroxy-4-methylpentanoate + CoA + H+ | cytosol | 2.3.3.13 | YP_207965.1 | -
2-isopropylmalate hydratase | 2-Isopropylmaleate + H2O <=> 3-Carboxy-3-hydroxy-4-methylpentanoate | cytosol | 4.2.1.33 | YP_207818.1 or (YP_207816.1 and YP_207818.1) | -
Valine transaminase | 2-Oxoglutarate + L-Valine <=> 3-Methyl-2-oxobutanoate + L-Glutamate | cytosol | 2.6.1.6 | YP_208702.1 | -
Valine-pyruvate aminotransferase | 3-Methyl-2-oxobutanoate + L-Alanine => Pyruvate + L-Valine | cytosol | 2.6.1.66 | YP_207255.1 | -
2-aceto-2-hydroxybutanoate synthase | 2-Oxobutanoate + H+ + Pyruvate => (S)-2-Aceto-2-hydroxybutanoate + CO2 | cytosol | 2.2.1.6 | YP_208306.1 and YP_208307.1 | -
Ketol-acid reductoisomerase (2-Acetolactate) | (S)-2-Aceto-2-hydroxybutanoate + H+ + NADPH <=> (R)-2,3-Dihydroxy-3-methylpentanoate + NADP+ | cytosol | 1.1.1.86 | YP_208304.1 | -
Dihydroxy-acid dehydratase (2,3-dihydroxy-3-methylpentanoate) | (R)-2,3-Dihydroxy-3-methylpentanoate => (S)-3-Methyl-2-oxopentanoate + H2O | cytosol | 4.2.1.9 | YP_207933.1 | -
Isoleucine transaminase | 2-Oxoglutarate + L-Isoleucine <=> (S)-3-Methyl-2-oxopentanoate + L-Glutamate | cytosol | 2.6.1.42 | YP_208702.1 | -
Leucine transaminase | 2-Oxoglutarate + L-Leucine <=> 4-Methyl-2-oxopentanoate + L-Glutamate | cytosol | 2.6.1.67 | YP_208702.1 | -
Leucine transaminase (irreversible) | 4-Methyl-2-oxopentanoate + L-Glutamate => 2-Oxoglutarate + L-Leucine | cytosol | 2.6.1.67 | YP_208391.1 | -
Acetolactate synthase | H+ + 2 Pyruvate => (S)-2-Acetolactate + CO2 | cytosol | 2.2.1.6 | YP_208306.1 and YP_208307.1 | -
Ketol-acid reductoisomerase (2,3-dihydroxy-3-methylbutanoate) | (R)-2,3-Dihydroxy-3-methylbutanoate + NADP+ <=> (S)-2-Acetolactate + H+ + NADPH | cytosol | 1.1.1.86 | YP_208304.1 | -
3-isopropylmalate dehydrogenase | 3-Carboxy-2-hydroxy-4-methylpentanoate + NAD+ => 3-Carboxy-4-methyl-2-oxopentanoate + H+ + NADH | cytosol | 1.1.1.85 | YP_207813.1 | -
2-Oxo-4-methyl-3-carboxypentanoate decarboxylation | 3-Carboxy-4-methyl-2-oxopentanoate + H+ => 4-Methyl-2-oxopentanoate + CO2 | cytosol | 1.1.1.85 | none (spontaneous) | -
3-isopropylmalate dehydratase | 3-Carboxy-2-hydroxy-4-methylpentanoate <=> 2-Isopropylmaleate + H2O | cytosol | 4.2.1.33 | YP_207818.1 or (YP_207816.1 and YP_207818.1) | -
L-threonine deaminase | L-Threonine => 2-Oxobutanoate + Ammonium | cytosol | 4.3.1.19 | YP_207597.1 or YP_208804.1 | -

Genes: YP_208306.1, YP_208307.1, YP_207933.1, YP_208702.1, YP_207813.1, YP_207818.1, YP_207816.1, YP_207965.1, YP_208304.1, YP_208391.1, YP_207597.1, YP_208804.1, YP_207255.1

Subsystem: Valine, leucine, and isoleucine metabolism